Organism: Mus musculus (translated from human by orthology)

Regulation collected from pathway and interaction resources:
[this gene product] ([this gene product]) inhibits [this gene product] [BioGRID, HINT, HPRD, Kinexus, PhosphoSite, SIGNOR, SPIKE, dbPTM, iPTMnet, phosphoELM; PMID 10376525, 10629061, 11230133, 27133022, 34413451]
Camk2a (Calcium/calmodulin-dependent protein kinase type II subunit alpha) acts on [this gene product] [HPRD, PhosphoPoint; PMID 10629061]
Ctnnb1 (Catenin beta-1) inhibits [this gene product] [SPIKE; PMID 18957423]
E2f1 (Transcription factor E2F1) activates [this gene product] [SPIKE; PMID 18521079]
Epo (Erythropoietin) activates [this gene product] [SPIKE; PMID 18535204]
Klf6 activates [this gene product] [SPIKE, Wang; PMID 18521079]
Myc (Myc proto-oncogene protein) inhibits [this gene product] [SPIKE; PMID 17093053]
Prkg1 (cGMP-dependent protein kinase 1) acts on [this gene product] [RLIMS-P, iPTMnet; PMID 22580283]
Signalling regulators without a cited paper, each activates [this gene product]: Aurkb [PhosphoNetworks, Wang]
Ar (Androgen receptor) regulates transcription of [this gene product] [HTRIdb; PMID 20610535]
Cebpa (CCAAT/enhancer-binding protein alpha) induces transcription of [this gene product] [ExTRI, NTNU.Curated, PAZAR, DoRothEA confidence D; PMID 24038216]
Ctnnb1 (Catenin beta-1) represses transcription of [this gene product] [TFactS; PMID 18957423]
E2f1 (Transcription factor E2F1) induces transcription of [this gene product] [ExTRI, NTNU.Curated, TFactS, TRRUST, DoRothEA confidence A; PMID 18521079]
Foxp3 (Forkhead box protein P3) regulates transcription of [this gene product] [HTRIdb; PMID 20554955]
Klf6 induces transcription of [this gene product] [ExTRI, GEREDB, TFactS, TRRUST, DoRothEA confidence A; PMID 18521079]
Spi1 (Transcription factor PU.1) induces transcription of [this gene product] [ExTRI, PAZAR, TRRUST, DoRothEA confidence A; PMID 24038216]
Phosphorylation at Ser318 by [this gene product] [HPRD, KEA, PhosphoSite, SIGNOR, phosphoELM; PMID 11230133]
Phosphorylation at Thr369 by Akt3 [PhosphoSite]

Target: Dapk2
Identifier: Q8VDF3
Protein name: Death-associated protein kinase 2